Pathway: Folate biosynthesis - Yersinia entomophaga
KEGG pathway yeg00790
Organism: Yersinia entomophaga (Prokaryotes > Bacteria > Enterobacteria > Yersinia)
Genes are placed on KEGG's reference pathway by orthology. The organism may not use every step.
Class: Metabolism > Metabolism of cofactors and vitamins

[Tetrahydrofolate biosynthesis, GTP => THF (module M00126, complete in this genome)]
(1) GTP => Formamidopyrimidine nucleoside triphosphate. GTP + H2O <=> Formamidopyrimidine nucleoside triphosphate (R00428, EC 3.5.4.16). Catalysed by GTP cyclohydrolase IA: folE (PL78_02095); GTP cyclohydrolase IB: PL78_05700.
(2) Formamidopyrimidine nucleoside triphosphate => 2,5-Diaminopyrimidine nucleoside triphosphate. Formamidopyrimidine nucleoside triphosphate + H2O <=> 2,5-Diaminopyrimidine nucleoside triphosphate + Formate (R05046, EC 3.5.4.16). Catalysed by GTP cyclohydrolase IA: folE; GTP cyclohydrolase IB: PL78_05700.
(3) 2,5-Diaminopyrimidine nucleoside triphosphate <=> 2,5-Diamino-6-(5'-triphosphoryl-3',4'-trihydroxy-2'-oxopentyl)-amino-4-oxopyrimidine (R05048, EC 3.5.4.16). Catalysed by GTP cyclohydrolase IA: folE; GTP cyclohydrolase IB: PL78_05700.
(4) 2,5-Diamino-6-(5'-triphosphoryl-3',4'-trihydroxy-2'-oxopentyl)-amino-4-oxopyrimidine => 7,8-Dihydroneopterin 3'-triphosphate. 7,8-Dihydroneopterin 3'-triphosphate + H2O <=> 2,5-Diamino-6-(5'-triphosphoryl-3',4'-trihydroxy-2'-oxopentyl)-amino-4-oxopyrimidine (R04639, EC 3.5.4.16). Catalysed by GTP cyclohydrolase IA: folE; GTP cyclohydrolase IB: PL78_05700.
(5) 7,8-Dihydroneopterin 3'-triphosphate => Dihydroneopterin phosphate. 7,8-Dihydroneopterin 3'-triphosphate + H2O <=> Dihydroneopterin phosphate + Diphosphate (R04638, EC 3.6.1.67). Catalysed by dihydroneopterin triphosphate diphosphatase: nudB (PL78_04425).
(6) Dihydroneopterin phosphate => 7,8-Dihydroneopterin. Reaction R04621. No gene is listed for this step.
- Alternative to steps 5-6: 7,8-Dihydroneopterin 3'-triphosphate => 7,8-Dihydroneopterin. 7,8-Dihydroneopterin 3'-triphosphate + 3 H2O <=> 7,8-Dihydroneopterin + 3 Orthophosphate (R04620, EC 3.1.3.1). Catalysed by alkaline phosphatase: PL78_05385.
(7) 7,8-Dihydroneopterin => 6-(Hydroxymethyl)-7,8-dihydropterin. 7,8-Dihydroneopterin <=> Glycolaldehyde + 6-(Hydroxymethyl)-7,8-dihydropterin (R03504, EC 4.1.2.25). Catalysed by 7,8-dihydroneopterin aldolase/epimerase/oxygenase: folB (PL78_09950).
(8) 6-(Hydroxymethyl)-7,8-dihydropterin => 6-Hydroxymethyl-7,8-dihydropterin diphosphate. ATP + 6-(Hydroxymethyl)-7,8-dihydropterin <=> AMP + 6-Hydroxymethyl-7,8-dihydropterin diphosphate (R03503, EC 2.7.6.3). Catalysed by 2-amino-4-hydroxy-6-hydroxymethyldihydropteridine diphosphokinase: PL78_14215.
(9) From the product of step 7: 6-(Hydroxymethyl)-7,8-dihydropterin => Dihydropteroate. 6-(Hydroxymethyl)-7,8-dihydropterin + 4-Aminobenzoate <=> Dihydropteroate + H2O (R03066, EC 2.5.1.15). Catalysed by dihydropteroate synthase: folP (PL78_13065).
(10) From the product of step 8: 6-Hydroxymethyl-7,8-dihydropterin diphosphate => Dihydropteroate. 6-Hydroxymethyl-7,8-dihydropterin diphosphate + 4-Aminobenzoate <=> Diphosphate + Dihydropteroate (R03067, EC 2.5.1.15). Catalysed by dihydropteroate synthase: folP.
(11) Dihydropteroate => Dihydrofolate. ATP + Dihydropteroate + L-Glutamate <=> ADP + Orthophosphate + Dihydrofolate (R02237, EC 6.3.2.12, 6.3.2.17). Catalysed by dihydrofolate synthase / folylpolyglutamate synthase: PL78_16515.
(12) Dihydrofolate <=> Tetrahydrofolate. Tetrahydrofolate + NAD+ <=> Dihydrofolate + NADH + H+ (R00936, EC 1.5.1.3). Catalysed by dihydrofolate reductase: folA (PL78_13800). Alternatively: Tetrahydrofolate + NADP+ <=> Dihydrofolate + NADPH + H+ (R00939, EC 1.5.1.3). Catalysed by dihydrofolate reductase: folA.

[PreQ1 biosynthesis, GTP => 7-Aminomethyl-7-deazaguanine (module M00988, complete in this genome)]
(1) GTP => Formamidopyrimidine nucleoside triphosphate. Reaction R00428 (folE, PL78_05700), as in step 1 of module M00126.
(2) Formamidopyrimidine nucleoside triphosphate => 2,5-Diaminopyrimidine nucleoside triphosphate. Reaction R05046 (folE, PL78_05700), as in step 2 of module M00126.
(3) 2,5-Diaminopyrimidine nucleoside triphosphate => 2,5-Diamino-6-(5'-triphosphoryl-3',4'-trihydroxy-2'-oxopentyl)-amino-4-oxopyrimidine. Reaction R05048 (folE, PL78_05700), as in step 3 of module M00126.
(4) 2,5-Diamino-6-(5'-triphosphoryl-3',4'-trihydroxy-2'-oxopentyl)-amino-4-oxopyrimidine => 7,8-Dihydroneopterin 3'-triphosphate. Reaction R04639 (folE, PL78_05700), as in step 4 of module M00126.
(5) 7,8-Dihydroneopterin 3'-triphosphate => 6-Carboxy-5,6,7,8-tetrahydropterin. 7,8-Dihydroneopterin 3'-triphosphate + H2O <=> 6-Carboxy-5,6,7,8-tetrahydropterin + Acetaldehyde + Triphosphate (R09959, EC 4.1.2.50). Catalysed by 6-pyruvoyltetrahydropterin/6-carboxytetrahydropterin synthase: PL78_14370.
(6) 6-Carboxy-5,6,7,8-tetrahydropterin => 7-Carboxy-7-carbaguanine. 6-Carboxy-5,6,7,8-tetrahydropterin <=> 7-Carboxy-7-carbaguanine + Ammonia (R10002, EC 4.3.99.3). Catalysed by 7-carboxy-7-deazaguanine synthase: PL78_14365.
(7) 7-Carboxy-7-carbaguanine => 7-Cyano-7-carbaguanine. 2 ATP + Ammonia + 7-Carboxy-7-carbaguanine <=> 2 AMP + 2 Diphosphate + 7-Cyano-7-carbaguanine (R09978, EC 6.3.4.20). Catalysed by 7-cyano-7-deazaguanine synthase: PL78_00490.
(8) 7-Cyano-7-carbaguanine => 7-Aminomethyl-7-carbaguanine. 7-Aminomethyl-7-carbaguanine + 2 NADP+ <=> 7-Cyano-7-carbaguanine + 2 NADPH + 2 H+ (R07605, EC 1.7.1.13). Catalysed by 7-cyano-7-deazaguanine reductase: queF (PL78_08695).

[Molybdenum cofactor biosynthesis, GTP => molybdenum cofactor (module M00880, complete in this genome)]
(1) GTP => (8S)-3',8-Cyclo-7,8-dihydroguanosine 5'-triphosphate. GTP + S-Adenosyl-L-methionine + Reduced acceptor <=> (8S)-3',8-Cyclo-7,8-dihydroguanosine 5'-triphosphate + 5'-Deoxyadenosine + L-Methionine + Acceptor (R09394, EC 4.1.99.22). Catalysed by GTP 3',8-cyclase: moaA (PL78_01735).
(2) (8S)-3',8-Cyclo-7,8-dihydroguanosine 5'-triphosphate => Precursor Z. (8S)-3',8-Cyclo-7,8-dihydroguanosine 5'-triphosphate + H2O <=> Precursor Z + Diphosphate (R11372, EC 4.6.1.17). Catalysed by cyclic pyranopterin monophosphate synthase: moaC (PL78_01740).
(3) Precursor Z => Molybdopterin. Precursor Z + 2 Thiocarboxy-[sulfur-carrier protein] <=> Molybdopterin + 2 Sulfur-carrier protein (R09395, EC 2.8.1.12). Catalysed by molybdopterin synthase catalytic subunit: PL78_01750.
(4) Molybdopterin => Adenylated molybdopterin. ATP + Molybdopterin <=> Diphosphate + Adenylated molybdopterin (R09726, EC 2.7.7.75). Catalysed by molybdopterin adenylyltransferase: mogA (PL78_13700).
(5) Adenylated molybdopterin => Molybdoenzyme molybdenum cofactor. Adenylated molybdopterin + Molybdate <=> Molybdoenzyme molybdenum cofactor + AMP + H2O (R09735, EC 2.10.1.1). Catalysed by molybdopterin molybdotransferase: PL78_02065.

[Further reactions]
- GTP => 2,5-Diamino-6-(5-phospho-D-ribosylamino)pyrimidin-4(3H)-one. GTP + 4 H2O <=> Formate + 2,5-Diamino-6-(5-phospho-D-ribosylamino)pyrimidin-4(3H)-one + 2 Orthophosphate (R00425, EC 3.5.4.25). Catalysed by GTP cyclohydrolase II: ribA (PL78_05015).
- 7,8-Dihydroneopterin 3'-triphosphate => 6-Pyruvoyltetrahydropterin. 7,8-Dihydroneopterin 3'-triphosphate <=> 6-Pyruvoyltetrahydropterin + Triphosphate (R04286, EC 4.2.3.12). Catalysed by 6-pyruvoyltetrahydropterin/6-carboxytetrahydropterin synthase: PL78_14370.
- 7,8-Dihydroneopterin => 7,8-Dihydroxanthopterin. 7,8-Dihydroneopterin + Oxygen <=> 7,8-Dihydroxanthopterin + Formate + Glycolaldehyde (R11037, EC 1.13.11.81). Catalysed by 7,8-dihydroneopterin aldolase/epimerase/oxygenase: folB.
- 7,8-Dihydroneopterin <=> 7,8-Dihydromonapterin (R11073, EC 5.1.99.8). Catalysed by 7,8-dihydroneopterin aldolase/epimerase/oxygenase: folB.
- Dihydrofolate <=> Folate. Dihydrofolate + NAD+ <=> Folate + NADH + H+ (R02235, EC 1.5.1.3). Catalysed by dihydrofolate reductase: folA.
- Folate => Tetrahydrofolate. Tetrahydrofolate + 2 NAD+ <=> Folate + 2 NADH + 2 H+ (R00937, EC 1.5.1.3). Catalysed by dihydrofolate reductase: folA.
- Tetrahydrofolate <=> THF-L-glutamate. ATP + Tetrahydrofolate + L-Glutamate <=> ADP + Orthophosphate + THF-L-glutamate (R00942, EC 6.3.2.17). Catalysed by dihydrofolate synthase / folylpolyglutamate synthase: PL78_16515.
- Folate => Tetrahydrofolate. Tetrahydrofolate + 2 NADP+ <=> Folate + 2 NADPH + 2 H+ (R00940, EC 1.5.1.3). Catalysed by dihydrofolate reductase: folA.
- Dihydrofolate <=> Folate. Dihydrofolate + NADP+ <=> Folate + NADPH + H+ (R02236, EC 1.5.1.3). Catalysed by dihydrofolate reductase: folA.
- 7,8-Dihydrobiopterin => Tetrahydrobiopterin. Tetrahydrobiopterin + NADP+ <=> 7,8-Dihydrobiopterin + NADPH + H+ (R11765, EC 1.5.1.3). Catalysed by dihydrofolate reductase: folA.
- Molybdoenzyme molybdenum cofactor => Guanylyl molybdenum cofactor. Molybdoenzyme molybdenum cofactor + GTP <=> Guanylyl molybdenum cofactor + Diphosphate (R11581, EC 2.7.7.77). Catalysed by molybdenum cofactor guanylyltransferase: mobA (PL78_08210).
- Chorismate => 4-Amino-4-deoxychorismate. Chorismate + L-Glutamine <=> 4-Amino-4-deoxychorismate + L-Glutamate (R01716, EC 2.6.1.85). Catalysed by para-aminobenzoate synthetase component II: PL78_11500; para-aminobenzoate synthetase component I: pabB (PL78_18645).
- 4-Amino-4-deoxychorismate => 4-Aminobenzoate. 4-Amino-4-deoxychorismate <=> 4-Aminobenzoate + Pyruvate (R05553, EC 4.1.3.38). Catalysed by 4-amino-4-deoxychorismate lyase: PL78_03125.
- THF-polyglutamate <=> THF-polyglutamate. ATP + THF-polyglutamate(n) + L-Glutamate <=> ADP + Orthophosphate + THF-polyglutamate(n+1) (R04241, EC 6.3.2.17). Catalysed by dihydrofolate synthase / folylpolyglutamate synthase: PL78_16515.

[Modules complete in this genome]
- Tetrahydrofolate biosynthesis, GTP => THF (M00126)
- Molybdenum cofactor biosynthesis, GTP => molybdenum cofactor (M00880)
- PreQ1 biosynthesis, GTP => 7-Aminomethyl-7-deazaguanine (M00988)
